Pathway: Ascorbate and aldarate metabolism - Brakhagea aquatica SH501
KEGG pathway baqt00053
Organism: Brakhagea aquatica SH501
Derived from the reference map by orthology, which does not show that the pathway is active here.
Only part of this genome's gene assignments is listed here.
Class: Metabolism > Carbohydrate metabolism

[Reactions]
L-Gulonate <=> L-Gulono-1,4-lactone. L-Gulono-1,4-lactone + H2O <=> L-Gulonate (R02933, EC 3.1.1.17). Catalysed by gluconolactonase: SH501x_001821.
